Phytohormone action > jasmonic acid
Gossypium hirsutum, MapMan bin assignment (PLAZA 5.0)

Identifier: 11.7
Parent bin: Phytohormone action
Child terms with annotated genes: Phytohormone action > jasmonic acid > biosynthesis (55); Phytohormone action > jasmonic acid > perception and signal transduction (13); Phytohormone action > jasmonic acid > conjugation and degradation (31)

Phytohormone action > jasmonic acid > biosynthesis (55):
Gohir.D12G042100 Gohir.A05G314100 Gohir.D05G262900 Gohir.D08G067500 Gohir.A02G083700 Gohir.A12G097100 Gohir.A12G143400 Gohir.A08G036300 Gohir.D08G046900 Gohir.A11G088400 Gohir.D12G218000 Gohir.D06G074800 Gohir.A08G036400 Gohir.D09G191100 Gohir.D12G148100 Gohir.D02G093300 Gohir.A05G067300 Gohir.A01G107700 Gohir.D02G151700 Gohir.A08G058300 Gohir.A08G036500 Gohir.D06G011000 Gohir.A03G128200 Gohir.D05G070100 Gohir.D08G047100
Gohir.A08G036200 Gohir.A06G013200 Gohir.D05G315600 Gohir.D12G041900 Gohir.D11G026600 Gohir.A12G030500 Gohir.D02G099200 Gohir.D06G010700 Gohir.1Z049323 Gohir.A05G033500 Gohir.A05G260700 Gohir.D11G092700 Gohir.D08G047000 Gohir.A09G196500 Gohir.A03G115300 Gohir.A11G027400 Gohir.A12G030400 Gohir.A06G013400 Gohir.A12G169800 Gohir.A10G054600 Gohir.D08G047200 Gohir.D06G010800 Gohir.D12G100000 Gohir.A01G161600 Gohir.A12G215400
Gohir.D10G056600 Gohir.D05G035000 Gohir.D01G094100 Gohir.D01G149000 Gohir.D12G173100

Phytohormone action > jasmonic acid > perception and signal transduction (13):
Gohir.A06G078400 Gohir.D02G072600 Gohir.A05G034800 Gohir.D04G066700 Gohir.A02G066700 Gohir.D06G077500 Gohir.A10G056000 Gohir.A10G229500 Gohir.D10G243500 Gohir.D08G267400 Gohir.A05G316300 Gohir.A08G246300 Gohir.D05G036200

Phytohormone action > jasmonic acid > conjugation and degradation (31):
Gohir.A03G052600, Gohir.A04G064500, Gohir.A05G082100, Gohir.A05G192000, Gohir.A05G338900, Gohir.A06G008200, Gohir.A07G139400, Gohir.A08G004400, Gohir.A08G126000, Gohir.A09G043660, Gohir.A09G094600, Gohir.A09G138300, Gohir.A11G036000, Gohir.A11G095400, Gohir.A11G095500, Gohir.D01G197000, Gohir.D03G114500, Gohir.D04G077400, Gohir.D04G102000, Gohir.D04G102033, Gohir.D05G085050, Gohir.D06G003900, Gohir.D07G144500, Gohir.D08G014700, Gohir.D08G147300,
Gohir.D09G036600, Gohir.D09G094400, Gohir.D09G136300, Gohir.D11G039600, Gohir.D11G100300, Gohir.D11G100400
